Organism: Fodinibius sediminis. Proteins placed by automatic annotation (unreviewed entries).

Other members. Genes: SAMN06265218_101204 (A0A521ALY8), SAMN06265218_111103 (A0A521DS27)

Pathway: purine nucleoside salvage (purine metabolism) in Fodinibius sediminis.
